Clusters of the STRING functional association network
Organism: Shewanella frigidimarina NCIMB 400

Mixed, incl. Formate oxidation, and Molybdopterin oxidoreductase Fe4S4 domain: SFRI_RS03520, phsA, SFRI_RS10285, nrfD, SFRI_RS12895, SFRI_RS12900, SFRI_RS16135, SFRI_RS16140, SFRI_RS16145, SFRI_RS18920, SFRI_RS18925, SFRI_RS18930, SFRI_RS18970, SFRI_RS18975, SFRI_RS18980, SFRI_RS19760
Mixed, incl. Formate oxidation, and Anaerobic dimethyl sulphoxide reductase, subunit A, DmsA/YnfE: SFRI_RS03520, phsA, SFRI_RS10285, nrfD, SFRI_RS16135, SFRI_RS16140, SFRI_RS16145, SFRI_RS18920, SFRI_RS18925, SFRI_RS18930
Dimethylsulphoxide reductase, chain B, and Anaerobic dimethyl sulphoxide reductase, subunit A, DmsA/YnfE: SFRI_RS16140, SFRI_RS16145, SFRI_RS18920, SFRI_RS18925, SFRI_RS18930
Cytochrome c3, and Aspartate oxidase activity: SFRI_RS12895, SFRI_RS12900, SFRI_RS18970, SFRI_RS18975, SFRI_RS18980
Mixed, incl. NapC/NirT cytochrome c, N-terminal, and Nitrate reductase activity: SFRI_RS01430, SFRI_RS02840, napA, napF, torD, torA, torC, SFRI_RS10265, SFRI_RS13090, SFRI_RS13095, napA-2, napD, SFRI_RS13110
Nitrate reductase activity, and Nitrate reductase cytochrome c-type subunit NapB: SFRI_RS02840, napA, SFRI_RS13090, SFRI_RS13095, napA-2, napD
Nitrogen metabolism, and Response to nitrosative stress: glnA, SFRI_RS02340, nrfA, SFRI_RS07740, SFRI_RS07750, SFRI_RS07755, nirB, nirD, SFRI_RS07770, SFRI_RS07775, norW, norV, SFRI_RS11455, SFRI_RS15685, SFRI_RS15690, hcp, hmpA
Nitrogen metabolism, and Anthranilate phosphoribosyl transferase: glnA, nrfA, SFRI_RS07740, SFRI_RS07750, SFRI_RS07755, nirB, nirD, SFRI_RS07770, SFRI_RS07775, SFRI_RS11455, SFRI_RS15685, hcp
BFD-like [2Fe-2S]-binding domain superfamily, and Rieske [2Fe-2S] iron-sulphur domain: SFRI_RS07740, nirB, nirD, SFRI_RS07770, SFRI_RS07775
Cytochrome c552, and Ammonia ligase activity: glnA, nrfA, SFRI_RS11455, SFRI_RS15685, hcp
Response to nitrosative stress, and Pyridine nucleotide-disulphide oxidoreductase: SFRI_RS02340, norW, norV, SFRI_RS15690, hmpA
Mixed, incl. Prosthetic group metabolic process, and Formate dehydrogenase (NAD+) activity: fdhD, SFRI_RS00275, SFRI_RS00280, SFRI_RS00285, SFRI_RS00290, SFRI_RS00295, SFRI_RS00300, fdh3B, SFRI_RS00310, moaA, moaC, moaD, moaE, modA, modB, SFRI_RS00455, moeB, moeA, SFRI_RS03885, fdhD-2, fdhF, SFRI_RS07215, SFRI_RS20130, SFRI_RS20135, SFRI_RS20140, SFRI_RS20145, SFRI_RS20150, mobA, SFRI_RS20160, moaA-2, SFRI_RS20170, mutM, mog
Mixed, incl. Formate dehydrogenase (NAD+) activity, and FdhD/NarQ family: fdhD, SFRI_RS00275, SFRI_RS00280, SFRI_RS00285, SFRI_RS00290, SFRI_RS00295, SFRI_RS00300, fdh3B, SFRI_RS00310, SFRI_RS03885, fdhD-2, fdhF, SFRI_RS20130, SFRI_RS20135, SFRI_RS20140, SFRI_RS20145, SFRI_RS20150, SFRI_RS20170, mutM
Mixed, incl. Formate dehydrogenase (NAD+) activity, and FdhD/NarQ family: fdhD, SFRI_RS00275, SFRI_RS00280, SFRI_RS00285, SFRI_RS00290, SFRI_RS00295, SFRI_RS00300, fdh3B, SFRI_RS00310, SFRI_RS03885, fdhD-2, fdhF
Mixed, incl. Formate dehydrogenase (NAD+) activity, and 4Fe-4S binding domain: fdhD, SFRI_RS00285, SFRI_RS00290, SFRI_RS00300, fdh3B, SFRI_RS00310, fdhF
Mixed, incl. 16S rRNA methyltransferase RsmB/F, and THUMP domain: SFRI_RS00100, trkA, rsmB, fmt, def, smg, SFRI_RS00140, tsaC, ubiK, prmA, rsmC, rsmE, rlmD, SFRI_RS06230, SFRI_RS09205, rsmF, SFRI_RS13675, SFRI_RS13680, rlmL, thiI
Mixed, incl. 16S rRNA methyltransferase RsmB/F, and THUMP domain: prmA, rsmC, rsmE, rlmD, SFRI_RS06230, SFRI_RS09205, rsmF, SFRI_RS13675, SFRI_RS13680, rlmL, thiI
Mixed, incl. PBP domain, and Periplasmic sensor-like domain superfamily: SFRI_RS20130, SFRI_RS20135, SFRI_RS20140, SFRI_RS20145, SFRI_RS20150
Prosthetic group metabolic process: moaA, moaC, moaD, moaE, moeB, moeA, mobA, SFRI_RS20160, moaA-2, mog
Molybdenum cofactor biosynthesis: moaA, moaC, moeA, moaA-2, mog
16S rRNA methyltransferase RsmB/F, and TRAM domain: rlmD, SFRI_RS06230, SFRI_RS09205, rsmF, thiI
Mixed, incl. Oxidative phosphorylation, and Cytochrome c-like domain: SFRI_RS00395, SFRI_RS00950, SFRI_RS00975, SFRI_RS01075, cyoE1, cyoD, cyoC, cyoB, cyoA, SFRI_RS01315, cyoE2, SFRI_RS01325, SFRI_RS01330, SFRI_RS01335, SFRI_RS01345, SFRI_RS01350, ctaD, coxB, SFRI_RS01535, SFRI_RS01585, SFRI_RS01590, SFRI_RS04010, SFRI_RS04415, SFRI_RS21205, SFRI_RS05255, SFRI_RS05535, ompW, SFRI_RS10330, ccoN, ccoO, SFRI_RS10345, ccoP, SFRI_RS10355, SFRI_RS10360, Sfri_2016, SFRI_RS10370, etrA, uspE, SFRI_RS13525, SFRI_RS16535, SFRI_RS16780, SFRI_RS17040, SFRI_RS17045, petA, SFRI_RS17195, SFRI_RS17200, SFRI_RS17205, SFRI_RS17550, SFRI_RS18275, SFRI_RS18280, SFRI_RS18285, SFRI_RS18355, ccoG, SFRI_RS20280, SFRI_RS20375, SFRI_RS20380
Mixed, incl. Oxidoreduction-driven active transmembrane transporter activity, and Cytochrome c-like domain: SFRI_RS00975, SFRI_RS01075, cyoE1, cyoD, cyoC, cyoB, cyoA, SFRI_RS01315, cyoE2, SFRI_RS01325, SFRI_RS01330, SFRI_RS01335, SFRI_RS01345, SFRI_RS01350, ctaD, coxB, SFRI_RS01535, SFRI_RS01585, SFRI_RS01590, SFRI_RS04010, SFRI_RS04415, SFRI_RS21205, SFRI_RS05255, SFRI_RS05535, SFRI_RS13525, SFRI_RS16535, SFRI_RS16780, SFRI_RS17040, SFRI_RS17045, petA, SFRI_RS18275, SFRI_RS18280, SFRI_RS18285
Mixed, incl. Oxidoreduction-driven active transmembrane transporter activity, and Peptidase M16, C-terminal: SFRI_RS00975, cyoE1, cyoD, cyoC, cyoB, cyoA, SFRI_RS01315, cyoE2, SFRI_RS01325, SFRI_RS01330, SFRI_RS01335, SFRI_RS01345, SFRI_RS01350, ctaD, coxB, SFRI_RS01535, SFRI_RS01585, SFRI_RS01590, SFRI_RS21205, SFRI_RS05255, SFRI_RS05535, SFRI_RS16535, SFRI_RS17040, SFRI_RS17045, petA
Oxidoreduction-driven active transmembrane transporter activity, and Peptidase M16, C-terminal: cyoE1, cyoD, cyoC, cyoB, cyoA, SFRI_RS01345, ctaD, coxB, SFRI_RS01535, SFRI_RS01585, SFRI_RS01590, SFRI_RS21205, SFRI_RS05255, SFRI_RS05535, SFRI_RS16535, SFRI_RS17040, SFRI_RS17045, petA
Mixed, incl. Peptidase M16, C-terminal, and Copper: SFRI_RS01345, ctaD, coxB, SFRI_RS01585, SFRI_RS01590, SFRI_RS21205, SFRI_RS05535, SFRI_RS16535, SFRI_RS17040, SFRI_RS17045, petA
Copper, and Ubiquinol-cytochrome-c reductase activity: SFRI_RS01345, ctaD, coxB, SFRI_RS17040, SFRI_RS17045, petA
Cytochrome bo3 ubiquinol oxidase activity, and Heme O metabolic process: cyoE1, cyoD, cyoC, cyoB, cyoA
Respiratory chain complex IV assembly, and Heme O metabolic process: cyoE2, SFRI_RS01325, SFRI_RS01330, SFRI_RS01335, SFRI_RS01350
Mixed, incl. Membrane-bound alcohol dehydrogenase, cytochrome c subunit, and Cytochrome c-552/4: SFRI_RS01075, SFRI_RS04010, SFRI_RS04415, SFRI_RS13525, SFRI_RS16780, SFRI_RS18275, SFRI_RS18280, SFRI_RS18285
Mixed, incl. Cytochrome c-like domain, and DUF465 superfamily: SFRI_RS00395, SFRI_RS00950, ompW, SFRI_RS10330, ccoN, ccoO, SFRI_RS10345, ccoP, SFRI_RS10355, SFRI_RS10360, Sfri_2016, SFRI_RS10370, etrA, uspE, SFRI_RS17550, SFRI_RS18355, ccoG, SFRI_RS20280, SFRI_RS20375, SFRI_RS20380
Mixed, incl. Cytochrome c-like domain, and 4Fe-4S dicluster domain: SFRI_RS00950, SFRI_RS10330, ccoN, ccoO, SFRI_RS10345, ccoP, SFRI_RS10355, SFRI_RS10360, Sfri_2016, SFRI_RS10370, etrA, uspE, ccoG, SFRI_RS20280
Mixed, incl. 4Fe-4S dicluster domain, and Respiratory chain: ccoN, ccoO, SFRI_RS10345, ccoP, SFRI_RS10355, SFRI_RS10360, Sfri_2016, SFRI_RS10370, ccoG
Respiratory chain, and 4Fe-4S dicluster domain: ccoN, ccoO, SFRI_RS10345, ccoP, ccoG
Mixed, incl. Cytochrome c4-like, and START-like domain superfamily: SFRI_RS18215, SFRI_RS18220, SFRI_RS18225, SFRI_RS18230, SFRI_RS18235
Mixed, incl. Nickel cation binding, and ATPase complex: hyaA, hyaB, cybH, SFRI_RS10835, hypF, hypB, SFRI_RS10855, hypD, hypE, hypA
Nickel cation binding, and Protein maturation: hypB, SFRI_RS10855, hypD, hypE, hypA
Mixed, incl. NADH dehydrogenase (quinone) activity, and Cation:cation antiporter activity: SFRI_RS11750, SFRI_RS11755, SFRI_RS11760, mnhG, SFRI_RS11770, SFRI_RS11775, SFRI_RS11780, Sfri_2287, SFRI_RS11785, SFRI_RS11790, SFRI_RS11795, SFRI_RS14150, SFRI_RS14160, SFRI_RS14170, mbhE, SFRI_RS14185, SFRI_RS14190, SFRI_RS14195, SFRI_RS14200
Mixed, incl. NADH dehydrogenase (quinone) activity, and Cation:cation antiporter activity: SFRI_RS11755, SFRI_RS11760, mnhG, SFRI_RS11770, SFRI_RS11775, SFRI_RS11780, Sfri_2287, SFRI_RS11785, SFRI_RS11790, SFRI_RS11795
Cation:cation antiporter activity, and MrpA C-terminal/MbhD: SFRI_RS11755, SFRI_RS11760, mnhG, SFRI_RS11770, SFRI_RS11775
